Acetyl-CoA biosynthesis in Rosenbergiella nectarea

Class: Metabolic intermediate biosynthesis. Proteins placed by automatic annotation (unreviewed entries).

Sub-pathway: acetyl-CoA from acetate
Step 1 of 2: acetate kinase (EC 2.7.2.1). Genes: ackA (SAMN05216522_11142, A0A1H9LCA3)
  acetate + ATP = acetyl phosphate + ADP [RHEA:11352]
Step 2 of 2: phosphate acetyltransferase (EC 2.3.1.8). Genes: SAMN05216522_11143 (A0A1H9LC06)
  acetyl-CoA + phosphate = acetyl phosphate + CoA [RHEA:19521]
